Organism: Mus musculus (translated from human by orthology)
Modification: phosphorylation
Evidence: text mining, prediction, high-throughput screens or automatic expansion of pathway diagrams; not curated as such by hand; the effect may be indirect

Proteins and sites reported downstream:
1. Raf1: Ser338 [REACH; PMID 25018754]; Tyr340 [REACH; PMID 25018754]; Tyr341 [REACH; PMID 25018754]
2. Rela: Ser276 [REACH, Sparser; PMID 20816209, 21165339]

Upstream protein: Cd209b
Protein name: CD209 antigen-like protein B